L-lysine biosynthesis via DAP pathway in Photorhabdus temperata J3

Class: Amino-acid biosynthesis. Proteins placed by automatic annotation (unreviewed entries).

Sub-pathway: (S)-tetrahydrodipicolinate from L-aspartate
Step 1 of 4: aspartate kinase (EC 2.7.2.4). Genes: O185_09315 (U7R1C3)
  L-aspartate + ATP = 4-phospho-L-aspartate + ADP [RHEA:23776]
Step 1 of 4: aspartate kinase (EC 2.7.2.4); homoserine dehydrogenase (EC 1.1.1.3). Genes: thrA (O185_09460, U7QZ75)
  L-aspartate + ATP = 4-phospho-L-aspartate + ADP [RHEA:23776]
  L-homoserine + NAD(+) = L-aspartate 4-semialdehyde + NADH + H(+) [RHEA:15757]
  L-homoserine + NADP(+) = L-aspartate 4-semialdehyde + NADPH + H(+) [RHEA:15761]
Step 1 of 4: aspartate kinase (EC 2.7.2.4); homoserine dehydrogenase (EC 1.1.1.3). Genes: metL (O185_10100, U7R3E0)
  L-aspartate + ATP = 4-phospho-L-aspartate + ADP [RHEA:23776]
  L-homoserine + NADP(+) = L-aspartate 4-semialdehyde + NADPH + H(+) [RHEA:15761]
  L-homoserine + NAD(+) = L-aspartate 4-semialdehyde + NADH + H(+) [RHEA:15757]
Step 2 of 4: aspartate-semialdehyde dehydrogenase (EC 1.2.1.11). Genes: asd (O185_01690, U7R449)
  L-aspartate 4-semialdehyde + phosphate + NADP(+) = 4-phospho-L-aspartate + NADPH + H(+) [RHEA:24284]
Step 3 of 4: 4-hydroxy-tetrahydrodipicolinate synthase (EC 4.3.3.7). Genes: dapA (O185_20765, U7QTJ3)
  L-aspartate 4-semialdehyde + pyruvate = (2S,4S)-4-hydroxy-2,3,4,5-tetrahydrodipicolinate + H2O + H(+) [RHEA:34171]
Step 4 of 4: 4-hydroxy-tetrahydrodipicolinate reductase (EC 1.17.1.8). Genes: dapB (O185_07820, U7R4H0)
  (S)-2,3,4,5-tetrahydrodipicolinate + NAD(+) + H2O = (2S,4S)-4-hydroxy-2,3,4,5-tetrahydrodipicolinate + NADH + H(+) [RHEA:35323]
  (S)-2,3,4,5-tetrahydrodipicolinate + NADP(+) + H2O = (2S,4S)-4-hydroxy-2,3,4,5-tetrahydrodipicolinate + NADPH + H(+) [RHEA:35331]

Sub-pathway: LL-2,6-diaminopimelate from (S)-tetrahydrodipicolinate (succinylase route)
Step 1 of 3: 2,3,4,5-tetrahydropyridine-2,6-dicarboxylate N-succinyltransferase (EC 2.3.1.117). Genes: dapD (O185_11440, U7QY53)
  (S)-2,3,4,5-tetrahydrodipicolinate + succinyl-CoA + H2O = (S)-2-succinylamino-6-oxoheptanedioate + CoA [RHEA:17325]
Step 2 of 3: succinyldiaminopimelate transaminase (EC 2.6.1.17); acetylornithine transaminase (EC 2.6.1.11). Genes: argD (O185_21770, U7QV83), argD (O185_06870, U7R4U3)
  N-succinyl-(2S,6S)-2,6-diaminopimelate + 2-oxoglutarate = (S)-2-succinylamino-6-oxoheptanedioate + L-glutamate [RHEA:11960]
  N(2)-acetyl-L-ornithine + 2-oxoglutarate = N-acetyl-L-glutamate 5-semialdehyde + L-glutamate [RHEA:18049]
Step 3 of 3: succinyl-diaminopimelate desuccinylase (EC 3.5.1.18). Genes: dapE (O185_14995, U7QWL0)
  N-succinyl-(2S,6S)-2,6-diaminopimelate + H2O = (2S,6S)-2,6-diaminopimelate + succinate [RHEA:22608]

Sub-pathway: DL-2,6-diaminopimelate from LL-2,6-diaminopimelate
Step 1 of 1: diaminopimelate epimerase (EC 5.1.1.7). Genes: dapF (O185_05320, U7R1G3)
  (2S,6S)-2,6-diaminopimelate = meso-2,6-diaminopimelate [RHEA:15393]

Sub-pathway: L-lysine from DL-2,6-diaminopimelate
Step 1 of 1: diaminopimelate decarboxylase (EC 4.1.1.20). Genes: lysA (O185_16350, U7QYC7)
  meso-2,6-diaminopimelate + H(+) = L-lysine + CO2 [RHEA:15101]
